CTP biosynthesis via de novo pathway in Atribacter laminatus

Class: Pyrimidine metabolism. Proteins placed by automatic annotation (unreviewed entries).

Sub-pathway: UDP from UMP (UMPK route)
Step 1 of 1: UMP kinase (EC 2.7.4.22). Genes: pyrH (RT761_02518, A0A7T1ANQ7)
  UMP + ATP = UDP + ADP [RHEA:24400]

Sub-pathway: CTP from UDP
Step 2 of 2: CTP synthase (glutamine hydrolyzing) (EC 6.3.4.2). Genes: pyrG (RT761_02064, A0A7T1AMU8)
  UTP + L-glutamine + ATP + H2O = CTP + L-glutamate + ADP + phosphate + 2 H(+) [RHEA:26426]
  L-glutamine + H2O = L-glutamate + NH4(+) [RHEA:15889]
  UTP + NH4(+) + ATP = CTP + ADP + phosphate + 2 H(+) [RHEA:16597]
